Cysteine biosynthesis in Saccharibacillus brassicae ATSA2

Genome GCF_006542275.1 (Bacilli); 7 of 8 orthologous groups present.

- MET3, Sulfate adenylyltransferase small subunit (COG2046; EC 2.7.7.4): FFV09_RS07525 (WP_141447265.1, 389 aa)
  sulfate + ATP + H(+) = adenosine 5'-phosphosulfate + diphosphate
- CysC, Adenylylsulfate kinase (COG0529; EC 2.7.1.25): FFV09_RS01125 (WP_141450260.1, 172 aa)
  adenosine 5'-phosphosulfate + ATP = 3'-phosphoadenylyl sulfate + ADP + H(+)
- CysH, Phosphoadenylyl sulfate (PAPS) reductase (COG0175; EC 1.8.4.8): FFV09_RS07530 (WP_141447266.1, 230 aa)
  [thioredoxin]-disulfide + sulfite + adenosine 3',5'-bisphosphate + 2 H(+) = [thioredoxin]-dithiol + 3'-phosphoadenylyl sulfate
- CysJ, Sulfite reductase alpha subunit (flavoprotein) (COG0369; EC 1.8.1.2): FFV09_RS02160 (WP_141446160.1, 1081 aa), FFV09_RS21100 (WP_141449672.1, 614 aa)
  hydrogen sulfide + 3 NADP(+) + 3 H2O = sulfite + 3 NADPH + 4 H(+)
- CysI, Sulfite reductase beta subunit (hemoprotein) (COG0155; EC 1.8.1.2): FFV09_RS21105 (WP_141449673.1, 580 aa)
  hydrogen sulfide + 3 NADP(+) + 3 H2O = sulfite + 3 NADPH + 4 H(+)
- CysE, Serine acetyltransferase (COG1045; EC 2.3.1.30): FFV09_RS07810 (WP_141447307.1, 225 aa)
  L-serine + acetyl-CoA = O-acetyl-L-serine + CoA
- CysK, Cysteine synthase (COG0031; EC 2.5.1.47): FFV09_RS02475 (WP_141446217.1, 382 aa), FFV09_RS03660 (WP_141446423.1, 338 aa), FFV09_RS10880 (WP_141447855.1, 312 aa), FFV09_RS20670 (WP_141449590.1, 327 aa)
  O-acetyl-L-serine + hydrogen sulfide = L-cysteine + acetate
Not found in this genome: CysN (COG2895)
